Response to submergence

Organism: Beta vulgaris
Source: Plant Reactome R-BVU-9030860; GO: response to water (GO:0009415)

Inferred computationally, by protein orthology, from the curated rice pathway; names of forms and residue numbers follow that pathway's proteins.

Part of: Responses to stimuli: abiotic stimuli and stresses
Contains the pathways:
- Underwater shoot and internode elongation

Participating genes (sub-pathways included) (1): LOC104889216